GMP biosynthesis in Photobacterium proteolyticum

Class: Purine metabolism. Proteins placed by automatic annotation (unreviewed entries).

Sub-pathway: GMP from XMP (L-Gln route)
Step 1 of 1: GMP synthase (glutamine-hydrolyzing) (EC 6.3.5.2). Genes: guaA (BIT28_18025, A0A1Q9GMP2)
  XMP + L-glutamine + ATP + H2O = GMP + L-glutamate + AMP + diphosphate + 2 H(+) [RHEA:11680]
